# Cell division > cytokinesis > phragmoplast disassembly > NACK-PQR signalling pathway > microtubule-destabilizing kinesin (NACK)

Organism: Manihot esculenta
Source: MapMan bin assignment (MapMan store resource 540)

Genes assigned to this bin (1):
- LOC110610588 (kinesin-like protein NACK2)

Identifier: 13.4.4.1.1
Parent bin: Cell division > cytokinesis > phragmoplast disassembly > NACK-PQR signalling pathway
